Phytohormone action > signalling peptides > NCRP (non-cysteine-rich-peptide) category
Glycine max, MapMan bin assignment (PLAZA 5.0)

Identifier: 11.10.1
Parent bin: Phytohormone action > signalling peptides
Child terms with annotated genes: Phytohormone action > signalling peptides > NCRP (non-cysteine-rich-peptide) category > PIP/PIPL-peptide activity (25); Phytohormone action > signalling peptides > NCRP (non-cysteine-rich-peptide) category > CLE-peptide activity (57); Phytohormone action > signalling peptides > NCRP (non-cysteine-rich-peptide) category > IMA/FEP-peptide activity (7); Phytohormone action > signalling peptides > NCRP (non-cysteine-rich-peptide) category > PNP-peptide activity (7); Phytohormone action > signalling peptides > NCRP (non-cysteine-rich-peptide) category > phytosulfokine activity (22); Phytohormone action > signalling peptides > NCRP (non-cysteine-rich-peptide) category > CEP-peptide activity (28); Phytohormone action > signalling peptides > NCRP (non-cysteine-rich-peptide) category > CIF-peptide activity (13); Phytohormone action > signalling peptides > NCRP (non-cysteine-rich-peptide) category > IDL-peptide activity (21); Phytohormone action > signalling peptides > NCRP (non-cysteine-rich-peptide) category > DVL/ROT-peptide activity (37); Phytohormone action > signalling peptides > NCRP (non-cysteine-rich-peptide) category > TDL-peptide activity (7); Phytohormone action > signalling peptides > NCRP (non-cysteine-rich-peptide) category > GLV/RGF/CLEL-peptide activity (38); Phytohormone action > signalling peptides > NCRP (non-cysteine-rich-peptide) category > CLE-TDIF-peptide activity (10)

Phytohormone action > signalling peptides > NCRP (non-cysteine-rich-peptide) category > PIP/PIPL-peptide activity (25):
LOC102667218 LOC100526951 Glyma.01G244000 LOC100500455 LOC100779554 Glyma.17G237700 Glyma.13G226600 LOC100782360 Glyma.20G130100 Glyma.17G237600 Glyma.06G043466 Glyma.14G086800 Glyma.10G262500 LOC100811489 LOC100526891 LOC100809356 Glyma.20G128500 Glyma.06G043600 Glyma.08G118500 Glyma.20G128300 Glyma.11G052000 Glyma.05G099700 Glyma.17G166300 Glyma.15G085800 LOC100500558

Phytohormone action > signalling peptides > NCRP (non-cysteine-rich-peptide) category > CLE-peptide activity (57):
Glyma.19G128400, LOC102662349, Glyma.15G080400, Glyma.06G231800, LOC100305911, Glyma.13G232300, Glyma.05G205400, Glyma.02G115000, Glyma.19G236000, Glyma.12G158950, Glyma.12G228366, Glyma.03G125900, Glyma.08G262400, Glyma.08G012300, LOC102665619, Glyma.03G238600, LOC112998575, Glyma.01G196700, Glyma.20G185400, LOC100787506, Glyma.10G154900, LOC102668116, Glyma.10G237100, Glyma.19G103800, Glyma.20G233400,
LOC100790281, Glyma.13G271650, Glyma.14G036500, LOC102669448, RIC2, Glyma.20G042900, Glyma.17G056000, Glyma.16G047700, Glyma.13G171450, LOC102668998, Glyma.10G205100, LOC100809315, LOC112998579, Glyma.13G103000, Glyma.06G231750, NIC1, Glyma.20G027000, Glyma.20G017800, Glyma.07G235300, Glyma.11G045000, Glyma.10G274200, Glyma.14G046400, Glyma.13G171400, Glyma.13G271600, RIC1,
Glyma.02G278000, Glyma.07G204600, Glyma.01G056400, Glyma.06G221500, Glyma.20G115800, Glyma.02G270600, Glyma.07G219600

Phytohormone action > signalling peptides > NCRP (non-cysteine-rich-peptide) category > IMA/FEP-peptide activity (7):
- Glyma.02G282300
- Glyma.06G214100
- Glyma.06G214600
- Glyma.14G032000
- LOC100500399 (uncharacterized LOC100500399)
- LOC100526882 (uncharacterized LOC100526882)
- LOC112999953 (uncharacterized LOC112999953)

Phytohormone action > signalling peptides > NCRP (non-cysteine-rich-peptide) category > PNP-peptide activity (7):
LOC100803494 LOC100777473 Glyma.06G069400 LOC100306194 LOC100810872 LOC100305447 LOC100306489

Phytohormone action > signalling peptides > NCRP (non-cysteine-rich-peptide) category > phytosulfokine activity (22):
- Glyma.01G195700
- Glyma.05G107800
- Glyma.06G048200
- Glyma.17G233500
- Glyma.19G100700
- LOC100780113 (phytosulfokines 3)
- LOC100781363 (putative phytosulfokines 6)
- LOC100788443 (phytosulfokine receptor 1)
- LOC100789534 (phytosulfokine receptor 2)
- LOC100790518 (putative phytosulfokines 6)
- LOC100791334 (phytosulfokine receptor 2-like)
- LOC100792621 (uncharacterized LOC100792621)
- LOC100797812 (phytosulfokine receptor 2)
- LOC100800220 (phytosulfokines 3)
- LOC100806293 (phytosulfokines)
- LOC100807582 (phytosulfokine receptor 2)
- LOC100809780 (phytosulfokines)
- LOC102661372 (phytosulfokines 1)
- PSK-GAMMA1 (phytosulfokine-gamma1)
- PSK1 (putative phytosulfokines 6-like)
- PSK3 (putative phytosulfokine peptide)
- PSK5 (phytosulfokines 3-like)

Phytohormone action > signalling peptides > NCRP (non-cysteine-rich-peptide) category > CEP-peptide activity (28):
Glyma.05G084000, Glyma.16G108700, Glyma.17G176500, Glyma.16G108500, Glyma.05G083900, Glyma.11G057300, LOC112997784, Glyma.09G218000, LOC100306697, LOC113001686, Glyma.17G176900, LOC112998403, Glyma.17G176700, LOC102663577, LOC106796755, LOC100306207, LOC100820052, LOC106796786, Glyma.11G057400, Glyma.11G057200, LOC100527693, Glyma.01G185000, LOC100808284, Glyma.01G184800, LOC100789704,
Glyma.01G152800, Glyma.16G108400, LOC100785822

Phytohormone action > signalling peptides > NCRP (non-cysteine-rich-peptide) category > CIF-peptide activity (13):
Glyma.06G010000 Glyma.08G235100 Glyma.12G235600 LOC100500603 LOC100527002 LOC100527200 LOC100779315 LOC100785174 LOC100797153 LOC100801889 LOC100802757 LOC100818792 LOC100819046

Phytohormone action > signalling peptides > NCRP (non-cysteine-rich-peptide) category > IDL-peptide activity (21):
- Glyma.02G084000
- Glyma.04G215100
- Glyma.04G221450
- Glyma.05G189500
- Glyma.06G144000
- Glyma.06G151100
- Glyma.08G147100
- Glyma.10G226800
- Glyma.16G170400
- Glyma.20G165500
- IDL2A (IDA-like protein)
- LOC100527209 (uncharacterized LOC100527209)
- LOC100776936 (receptor-like protein kinase HSL1)
- LOC100778128 (receptor-like protein kinase HSL1)
- LOC100796415 (receptor-like protein kinase HSL1)
- LOC100810256 (receptor-like protein kinase HSL1-like)
- LOC100813889 (LRR receptor-like serine/threonine-protein kinase HSL2)
- LOC100819887 (receptor-like protein kinase HSL1)
- LOC113000768 (protein IDA)
- LOC121172898 (protein IDA)
- LOC121173136 (protein IDA)

Phytohormone action > signalling peptides > NCRP (non-cysteine-rich-peptide) category > DVL/ROT-peptide activity (37):
- Glyma.10G208500
- Glyma.20G182300
- Glyma.12G009000
- Glyma.09G227700
- Glyma.08G026100
- LOC102661214 (uncharacterized LOC102661214)
- Glyma.13G209300
- Glyma.10G122700
- Glyma.11G137600
- Glyma.10G024900
- Glyma.18G076400
- LOC106795388 (uncharacterized LOC106795388)
- LOC100793631 (uncharacterized LOC100793631)
- Glyma.15G103500
- LOC100806978 (uncharacterized LOC100806978)
- Glyma.11G082100
- Glyma.16G015200
- LOC100795632 (uncharacterized LOC100795632)
- LOC100815379 (probable serine/threonine-protein kinase fhkE)
- Glyma.20G182200
- LOC100802712 (uncharacterized LOC100802712)
- Glyma.07G047000
- LOC112999516 (uncharacterized LOC112999516)
- Glyma.13G143700
- LOC100805059 (cell wall integrity and stress response component 1)
- LOC112999564 (uncharacterized LOC112999564)
- LOC100803152 (uncharacterized LOC100803152)
- LOC100804662 (uncharacterized LOC100804662)
- Glyma.19G183200
- LOC100791775 (uncharacterized LOC100791775)
- LOC100779124 (uncharacterized LOC100779124)
- Glyma.10G208400
- LOC100790962 (uncharacterized LOC100790962)
- LOC100526995 (uncharacterized LOC100526995)
- Glyma.10G057200
- LOC100787944 (uncharacterized LOC100787944)
- Glyma.02G248900

Phytohormone action > signalling peptides > NCRP (non-cysteine-rich-peptide) category > TDL-peptide activity (7):
- Glyma.08G010200
- Glyma.15G184800
- LOC100780446 (leucine-rich repeat receptor protein kinase EMS1)
- LOC100790055 (protein TAPETUM DETERMINANT 1)
- LOC100792919 (protein TAPETUM DETERMINANT 1)
- LOC100796799 (TPD1 protein homolog 1)
- LOC100808726 (leucine-rich repeat receptor protein kinase EMS1)

Phytohormone action > signalling peptides > NCRP (non-cysteine-rich-peptide) category > GLV/RGF/CLEL-peptide activity (38):
- LOC100815339 (LRR receptor-like serine/threonine-protein kinase RGI2)
- LOC100793648 (uncharacterized LOC100793648)
- LOC100807225 (LRR receptor-like serine/threonine-protein kinase RGI1)
- LOC100780101 (LRR receptor-like serine/threonine-protein kinase RGI1)
- LOC102662480 (uncharacterized LOC102662480)
- LOC100818175 (protein GOLVEN 5)
- Glyma.02G079700
- LOC100806817 (uncharacterized LOC100806817)
- LOC100794698 (LRR receptor-like serine/threonine-protein kinase RGI2)
- Glyma.16G067300
- Glyma.06G148100
- LOC100775762 (LRR receptor-like serine/threonine-protein kinase RGI3)
- LOC100305445 (receptor-like protein kinase)
- Glyma.05G186300
- LOC100802880 (leucine-rich repeat receptor-like serine/threonine-protein kinase RGI4)
- Glyma.16G164100
- Glyma.04G217800
- LOC100818541 (LRR receptor-like serine/threonine-protein kinase RGI1)
- LOC100778064 (leucine-rich repeat receptor-like serine/threonine-protein kinase RGI4)
- LOC100782109 (uncharacterized LOC100782109)
- LOC100804889 (LRR receptor-like serine/threonine-protein kinase RGI5)
- LOC100792943 (leucine-rich repeat receptor-like serine/threonine-protein kinase RGI4)
- Glyma.01G079000
- Glyma.06G148200
- LOC100500368 (uncharacterized LOC100500368)
- LOC100819611 (LRR receptor-like serine/threonine-protein kinase RGI5)
- Glyma.08G145000
- LOC102663554 (uncharacterized LOC102663554)
- LOC100799293 (uncharacterized LOC100799293)
- LOC100792614 (LRR receptor-like serine/threonine-protein kinase RGI1)
- LOC100500430 (uncharacterized LOC100500430)
- LOC102662187 (uncharacterized LOC102662187)
- LOC100785198 (uncharacterized LOC100785198)
- LOC100814382 (LRR receptor-like serine/threonine-protein kinase RGI2)
- LOC100812406 (LRR receptor-like serine/threonine-protein kinase RGI2)
- LOC100813139 (LRR receptor-like serine/threonine-protein kinase RGI3)
- Glyma.08G144800
- LOC106798674 (uncharacterized LOC106798674)

Phytohormone action > signalling peptides > NCRP (non-cysteine-rich-peptide) category > CLE-TDIF-peptide activity (10):
LOC102666388, LOC100809695, Glyma.05G134700, LOC100813189, Glyma.15G155800, LOC100802727, Glyma.09G048500, Glyma.16G047700, LOC100789083, Glyma.13G263500
